MapMan bin: Protein homeostasis > ubiquitin-proteasome system > ubiquitin-fold protein conjugation > SUMO conjugation (sumoylation) > ubiquitin-fold protein (SUMO)
Species: Helianthus annuus
Database: MapMan bin assignment (PLAZA 5.0)
Identifier: 19.2.2.2.1
Parent bin: Protein homeostasis > ubiquitin-proteasome system > ubiquitin-fold protein conjugation > SUMO conjugation (sumoylation)

Genes assigned to this bin (13):
HanXRQChr03g0076681, HanXRQChr03g0076761, HanXRQChr04g0104081, HanXRQChr04g0108201, HanXRQChr05g0142501, HanXRQChr06g0166601, HanXRQChr13g0408181, HanXRQChr14g0445601, HanXRQChr15g0470581, HanXRQChr15g0477811, HanXRQChr17g0556611, HanXRQChr17g0556631, HanXRQChr17g0560801
